# beta-Lactam resistance - Legionella lansingensis
KEGG pathway llg01501
Organism: Legionella lansingensis (Prokaryotes > Bacteria > other Gammaproteobacteria > Legionella)
Genes are placed on KEGG's reference pathway by orthology. The organism may not use every step.
Class: Human Diseases > Drug resistance: antimicrobial

Interactions and regulation (reference wiring, genes placed by orthology):
bla inhibits beta-Lactam antibiotics.
beta-Lactam antibiotics inhibits mrcA_1, mrdA, ftsI and the complex of acrB group (acrB, bepG, lmxF, mdtC, bepE_2) + bepF_2/bepF_4/ttgA + tolC_1 group (tolC_1, tolC_2, ttgC, mdtP).
beta-Lactam antibiotics indirectly activates ampG.
ampG indirectly activates ybbD/bglX.

Genes:
ampG (44548918_01727): beta lactamase induction signal transducer AmpG [K08218]
ybbD (44548918_00019): N-acetyl-beta-glucosaminidase [K01207; EC 3.2.1.52]
bglX (44548918_00913): beta-N-acetylhexosaminidase [K01207; EC 3.2.1.52]
bla (44548918_02714): Beta-lactamase Toho-1 precursor [K17836; EC 3.5.2.6]
bepF_2 (44548918_00574): hemolysin D [K03585]
bepF_4 (44548918_01317): efflux protein [K03585]
ttgA (44548918_02086): acriflavin resistance protein [K03585]
acrB (44548918_00573): hydrophobic/amphiphilic exporter-1 (mainly G-bacteria), HAE1 family [K18138]
bepG (44548918_00699): RND multidrug efflux transporter Mex [K18138]
lmxF (44548918_00902): multidrug efflux pump [K18138]
mdtC (44548918_01316): integral membrane protein, AcrB/AcrD/AcrF family [K18138]
bepE_2 (44548918_02087): multidrug efflux transporter [K18138]
ttgC (44548918_01469): outer membrane efflux protein [K18139]
mdtP (44548918_02048): outer membrane efflux lipoprotein [K18139]
tolC_1 (44548918_02033): outer membrane protein TolC [K12340]
tolC_2 (44548918_02723): Outer membrane protein [K12340]
mrcA_1 (44548918_00828): penicillin binding protein 1A [K05366; EC 2.4.99.28, 3.4.16.4]
mrdA (44548918_01138): penicillin-binding protein 2 [K05515; EC 3.4.16.4]
ftsI (44548918_00813): cell division protein FtsI [K03587; EC 3.4.16.4]
